Protein homeostasis > ubiquitin-proteasome system > ubiquitin-fold protein conjugation > ubiquitin conjugation (ubiquitylation) > polyubiquitination > Ubc13-Uev1 conjugating E2 complex
Punica granatum, MapMan bin assignment (PLAZA 5.0)

Identifier: 19.2.2.1.5.1
Parent bin: Protein homeostasis > ubiquitin-proteasome system > ubiquitin-fold protein conjugation > ubiquitin conjugation (ubiquitylation) > polyubiquitination
Child terms with annotated genes: Protein homeostasis > ubiquitin-proteasome system > ubiquitin-fold protein conjugation > ubiquitin conjugation (ubiquitylation) > polyubiquitination > Ubc13-Uev1 conjugating E2 complex > component Ubc13 (2); Protein homeostasis > ubiquitin-proteasome system > ubiquitin-fold protein conjugation > ubiquitin conjugation (ubiquitylation) > polyubiquitination > Ubc13-Uev1 conjugating E2 complex > component Uev1 (3)

Protein homeostasis > ubiquitin-proteasome system > ubiquitin-fold protein conjugation > ubiquitin conjugation (ubiquitylation) > polyubiquitination > Ubc13-Uev1 conjugating E2 complex > component Ubc13 (2):
PGR044G2658 PGR119G0206

Protein homeostasis > ubiquitin-proteasome system > ubiquitin-fold protein conjugation > ubiquitin conjugation (ubiquitylation) > polyubiquitination > Ubc13-Uev1 conjugating E2 complex > component Uev1 (3):
PGR102G0935 PGR142G0366 PGR142G2370
